KBase model GCF_001042715.1: Phenylalanine, tyrosine and tryptophan biosynthesis
Organism: Andreesenella acetica
19 reactions and 19 genes.
The model file names no subsystems; reactions are grouped by the subsystem or pathway that their identifiers have in BiGG, VMH, KEGG or MetaCyc, so a group may be only a fragment of its pathway.

reaction | equation | compartment | EC | gene rule | PMID
ATP:shikimate 3-phosphotransferase | ATP + Shikimate <=> ADP + H+ + 3-phosphoshikimate | cytosol | 2.7.1.71 | CACET_RS02200 | -
Phosphoenolpyruvate:3-phosphoshikimate 5-O-(1-carboxyvinyl)-transferase | Phosphoenolpyruvate + 3-phosphoshikimate <=> Phosphate + 5-O--1-Carboxyvinyl-3-phosphoshikimate | cytosol | 2.5.1.19 | CACET_RS02180 | -
5-O-(1-Carboxyvinyl)-3-phosphoshikimate phosphate-lyase (chorismate-forming) | 5-O--1-Carboxyvinyl-3-phosphoshikimate => Phosphate + Chorismate | cytosol | 4.2.3.5 | CACET_RS02190 | -
Chorismate pyruvate-lyase (amino-accepting) | L-Glutamine + Chorismate => Pyruvate + L-Glutamate + H+ + Anthranilate | cytosol | 4.1.3.27 | CACET_RS02140 | -
N-(5-Phospho-D-ribosyl)anthranilate:pyrophosphate phosphoribosyl-transferase | Anthranilate + PRPP => PPi + H+ + N-5-phosphoribosyl-anthranilate | cytosol | 2.4.2.18 | CACET_RS02150 | -
N-(5-Phospho-beta-D-ribosyl)anthranilate ketol-isomerase | N-5-phosphoribosyl-anthranilate <=> 1-(2-carboxyphenylamino)-1-deoxyribulose 5-phosphate | cytosol | 5.3.1.24 | CACET_RS02160 | -
1-(2-Carboxyphenylamino)-1-deoxy-D-ribulose-5-phosphate carboxy-lyase(cyclizing) | H+ + 1-(2-carboxyphenylamino)-1-deoxyribulose 5-phosphate => H2O + CO2 + Indoleglycerol phosphate | cytosol | 4.1.1.48 | CACET_RS02155 | -
(1S,2R)-1-C-(indol-3-yl)glycerol 3-phosphate D-glyceraldehyde-3-phosphate-lyase | Indoleglycerol phosphate <=> Glyceraldehyde3-phosphate + indol | cytosol | 4.1.2.8, 4.2.1.20 | CACET_RS03400 and CACET_RS02165 and CACET_RS02170 | -
L-serine hydro-lyase (adding indole; L-tryptophan-forming) | L-Serine + indol => H2O + L-Tryptophan | cytosol | 4.2.1.122, 4.2.1.20 | CACET_RS03400 and CACET_RS02165 and CACET_RS02170 | -
chorismate pyruvate-lyase (amino-accepting; anthranilate-forming) | NH3 + Chorismate => H2O + Pyruvate + H+ + Anthranilate | cytosol | 4.1.3.27 | CACET_RS02140 | -
Chorismate pyruvatemutase | Chorismate => Prephenate | cytosol | 5.4.99.5 | - | -
Prephenate:NAD+ oxidoreductase(decarboxylating) | NAD + Prephenate => NADH + CO2 + p-hydroxyphenylpyruvate | cytosol | 1.3.1.12 | CACET_RS02175 | -
Prephenate:NADP+ oxidoreductase(decarboxylating) | NADP + Prephenate => NADPH + CO2 + p-hydroxyphenylpyruvate | cytosol | 1.3.1.13 | CACET_RS02175 | -
prephenate hydro-lyase (decarboxylating; phenylpyruvate-forming) | H+ + Prephenate => H2O + CO2 + Phenylpyruvate | cytosol | 4.2.1.51, 4.2.1.91 | CACET_RS02185 or CACET_RS15010 | -
L-arogenate:2-oxoglutarate aminotransferase | Oxaloacetate + Pretyrosine <=> L-Aspartate + Prephenate | cytosol | 2.6.1.57, 2.6.1.78 | CACET_RS16915 | -
Shikimate:NADP+ 3-oxidoreductase | NADP + Shikimate <=> NADPH + H+ + 3-Dehydroshikimate | cytosol | 1.1.1.25, 1.1.1.282 | CACET_RS08875 | -
Phosphoenolpyruvate:D-erythrose-4-phosphate C-(1-carboxyvinyl)transferase (phosphate hydrolysing, 2-carboxy-2-oxoethyl-forming) | H2O + Phosphoenolpyruvate + D-Erythrose4-phosphate => Phosphate + DAHP | cytosol | 2.5.1.54, 4.1.2.15 | CACET_RS02135 and CACET_RS04550 | -
2-Dehydro-3-deoxy-D-arabino-heptonate 7-phosphate phosphate-lyase (cyclyzing) | DAHP => Phosphate + 5-Dehydroquinate | cytosol | 4.2.3.4 | CACET_RS02195 | -
3-Dehydroquinate hydro-lyase | 5-Dehydroquinate => H2O + 3-Dehydroshikimate | cytosol | 4.2.1.10 | CACET_RS08960 | -

Genes: CACET_RS03400, CACET_RS02165, CACET_RS02170, CACET_RS02200, CACET_RS02175, CACET_RS02195, CACET_RS02140, CACET_RS08875, CACET_RS02185, CACET_RS15010, CACET_RS02190, CACET_RS16915, CACET_RS02160, CACET_RS02150, CACET_RS02180, CACET_RS08960, CACET_RS02135, CACET_RS04550, CACET_RS02155